Organism: Caenorhabditis elegans

Inferred computationally, by protein orthology, from the curated human pathway; names of forms and residue numbers follow that pathway's proteins.

Steps:

Step 1. PON1,2,3:Ca2+ dimers hydrolyse 5-HETEL to 5-HETE
Reaction: H2O + 5-HETEL => 5-HETE
Compartment: extracellular region
Catalysed by: PON1,2,3:2xCa2+ dimers, acyl-L-homoserine-lactone lactonohydrolase activity (EC 3.1.1.81)
Where:
  5-HETEL = meadowlactone
  PON1,2,3:2xCa2+ dimers = any of PON1:2xCa2+ dimer, PON2:2xCa2+ dimer, PON3:2xCa2+ dimer
  PON1:2xCa2+ dimer = complex of 4 Ca2+, 2 Homologues of PON1
  Homologues of PON1 = any of poml-3, mec-6, PON1 (poml-1), PON1 (poml-4), PON1 (poml-2)
  PON2:2xCa2+ dimer = complex of 4 Ca2+, 2 Homologues of PON2
  Homologues of PON2 = any of poml-3, mec-6, PON2 (poml-1), PON2 (poml-4), PON2 (poml-2)
  PON3:2xCa2+ dimer = complex of 4 Ca2+, 2 PON2 (poml-2)
Evidence (PubMed): 19082953, 15772423

Participating genes (5): mec-6, poml-1, poml-2, poml-3, poml-4

These steps make up the pathway: Synthesis of 5-eicosatetraenoic acids
Reactome R-CEL-2142688; GO: lipoxygenase pathway (GO:0019372)

Parent pathway: Arachidonate metabolism

Evidence (PubMed): 19244215